Organism: Labedella populi. Proteins placed by automatic annotation (unreviewed entries).

Sub-pathway: UDP-N-acetyl-alpha-D-glucosamine from N-acetyl-alpha-D-glucosamine 1-phosphate
Step 1 of 1: UDP-N-acetylglucosamine diphosphorylase (EC 2.7.7.23); glucosamine-1-phosphate N-acetyltransferase (EC 2.3.1.157). Genes: glmU (ELQ92_07745, A0A3S5CM79)
  N-acetyl-alpha-D-glucosamine 1-phosphate + UTP + H(+) = UDP-N-acetyl-alpha-D-glucosamine + diphosphate [RHEA:13509]
  alpha-D-glucosamine 1-phosphate + acetyl-CoA = N-acetyl-alpha-D-glucosamine 1-phosphate + CoA + H(+) [RHEA:13725]

Pathway: UDP-N-acetyl-alpha-D-glucosamine biosynthesis (nucleotide-sugar biosynthesis) in Labedella populi.
